Carbamoyl phosphate degradation in Secundilactobacillus mixtipabuli

Class: Metabolic intermediate metabolism. Proteins placed by automatic annotation (unreviewed entries).

Sub-pathway: CO(2) and NH(3) from carbamoyl phosphate
Step 1 of 1: carbamate kinase (EC 2.7.2.2). Genes: arcC_1 (IWT30_00339, A0A1Z5I9K3), arcC_2 (IWT30_00458, A0A1Z5I9Q4), arcC_4 (IWT30_00701, A0A1Z5IAD0), arcC_3 (IWT30_00697, A0A1Z5IAS1), arcC_5 (IWT30_01355, A0A1Z5IC36)
  hydrogencarbonate + NH4(+) + ATP = carbamoyl phosphate + ADP + H2O + H(+) [RHEA:10152]
